Glycogen biosynthesis in Gracilimonas mengyeensis

Class: Glycan biosynthesis. Proteins placed by automatic annotation (unreviewed entries).

Member: glucose-1-phosphate adenylyltransferase (EC 2.7.7.27). Genes: glgC (SAMN06265219_11110, A0A521E8A1)
  alpha-D-glucose 1-phosphate + ATP + H(+) = ADP-alpha-D-glucose + diphosphate [RHEA:12120]
Member: starch synthase (EC 2.4.1.21). Genes: glgA (SAMN06265219_12242, A0A521FLS3)
  [(1->4)-alpha-D-glucosyl](n) + ADP-alpha-D-glucose = [(1->4)-alpha-D-glucosyl](n+1) + ADP + H(+) [RHEA:18189]
Other members. Genes: glgB (SAMN06265219_106159, A0A521CW57)
